MapMan bin: External stimuli response > toxic compounds > arsenic > vacuolar sequestration
Species: Asparagus officinalis
Database: MapMan bin assignment (PLAZA 5.0)
Identifier: 26.7.2.4
Parent bin: External stimuli response > toxic compounds > arsenic
Child terms with annotated genes: External stimuli response > toxic compounds > arsenic > vacuolar sequestration > glutathione S-conjugate transporter (1)

External stimuli response > toxic compounds > arsenic > vacuolar sequestration > glutathione S-conjugate transporter (1):
- evm.TU.AsparagusV1_06.10.V1.1
